Pathway: Xylene degradation - Serratia liquefaciens
KEGG pathway slq00622
Organism: Serratia liquefaciens (Prokaryotes > Bacteria > Enterobacteria > Serratia)
Projected from a reference pathway through KEGG orthologs, so not all of it need apply to this organism.
Only part of this genome's gene assignments is listed here.
Class: Metabolism > Xenobiotics biodegradation and metabolism

Reactions:
  2-Hydroxy-2,4-pentadienoate => 4-Hydroxy-2-oxopentanoate. 2-Hydroxy-2,4-pentadienoate + H2O <=> 4-Hydroxy-2-oxopentanoate (R02601, EC 4.2.1.80). Catalysed by 2-keto-4-pentenoate hydratase: M495_05215.
  4-Hydroxy-2-oxopentanoate => Pyruvate + Acetaldehyde. Acetaldehyde + Pyruvate <=> 4-Hydroxy-2-oxopentanoate (R00750, EC 4.1.3.39). Catalysed by 4-hydroxy 2-oxovalerate aldolase: M495_05205, M495_15440.
  Acetaldehyde <=> Acetyl-CoA. Acetaldehyde + CoA + NAD+ <=> Acetyl-CoA + NADH + H+ (R00228, EC 1.2.1.10). Catalysed by acetaldehyde dehydrogenase: M495_05210, M495_15445.
  2-Hydroxy-5-methyl-cis,cis-muconic semialdehyde => 2-Hydroxy-5-methyl-cis,cis-muconate. 2-Hydroxy-5-methyl-cis,cis-muconic semialdehyde + NAD+ + H2O <=> 2-Hydroxy-5-methyl-cis,cis-muconate + NADH + H+ (R05353, EC 1.2.1.85). Catalysed by aminomuconate-semialdehyde/2-hydroxymuconate-6-semialdehyde dehydrogenase: M495_05225.
  2-Hydroxy-5-methyl-cis,cis-muconate <=> 2-Oxo-5-methyl-cis-muconate (R05389, EC 5.3.2.6). Catalysed by 4-oxalocrotonate tautomerase: M495_23795.
  2-Oxo-5-methyl-cis-muconate => 2-Hydroxy-cis-hex-2,4-dienoate. 2-Oxo-5-methyl-cis-muconate <=> 2-Hydroxy-cis-hex-2,4-dienoate + CO2 (R05374, EC 4.1.1.77). Catalysed by 2-oxo-3-hexenedioate decarboxylase: M495_05200.
